# Cellular respiration > oxidative phosphorylation > alternative NAD(P)H dehydrogenase activities

Organism: Elaeis guineensis
Source: MapMan bin assignment (PLAZA 5.0)

Cellular respiration > oxidative phosphorylation > alternative NAD(P)H dehydrogenase activities > type-II NAD(P)H dehydrogenase activities (7):
p5.00_sc00259_p0019, p5.00_sc00154_p0031, p5.00_sc00520_p0009, p5.00_sc00009_p0185, p5.00_sc00321_p0007, p5.00_sc00003_p0187, p5.00_sc00259_p0005

Cellular respiration > oxidative phosphorylation > alternative NAD(P)H dehydrogenase activities > mitochondrial uncoupling protein (PUMP) (1):
- p5.00_sc00020_p0231

Identifier: 2.4.2
Parent bin: Cellular respiration > oxidative phosphorylation
Child terms with annotated genes: Cellular respiration > oxidative phosphorylation > alternative NAD(P)H dehydrogenase activities > type-II NAD(P)H dehydrogenase activities (7); Cellular respiration > oxidative phosphorylation > alternative NAD(P)H dehydrogenase activities > mitochondrial uncoupling protein (PUMP) (1)
